# Protein biosynthesis > ribosome biogenesis > small ribosomal subunit (SSU) > SSU processome > pre-40S ribosomal subunit nuclear assembly > assembly factor (UTP2/NOP14)

Organism: Durio zibethinus
Source: MapMan bin assignment (PLAZA 5.0)

Genes assigned to this bin (1):
- Duzib251G0783

Identifier: 17.1.3.2.1.6
Parent bin: Protein biosynthesis > ribosome biogenesis > small ribosomal subunit (SSU) > SSU processome > pre-40S ribosomal subunit nuclear assembly
